RNA biosynthesis > transcriptional regulation
Coffea canephora, MapMan bin assignment (PLAZA 5.0)

Identifier: 15.5
Parent bin: RNA biosynthesis
Child terms with annotated genes: RNA biosynthesis > transcriptional regulation > C2C2 transcription factor superfamily (72); RNA biosynthesis > transcriptional regulation > transcription factor (E2F) (7); RNA biosynthesis > transcriptional regulation > transcription factor (EIL) (4); RNA biosynthesis > transcriptional regulation > transcription factor (GRAS) (50); RNA biosynthesis > transcriptional regulation > transcription factor (HSF) (25); RNA biosynthesis > transcriptional regulation > transcription factor (MADS/AGL) (55); RNA biosynthesis > transcriptional regulation > transcription factor (C2H2-ZF) (67); RNA biosynthesis > transcriptional regulation > transcription factor (C3H-ZF) (35); RNA biosynthesis > transcriptional regulation > transcription factor (NAC) (63); RNA biosynthesis > transcriptional regulation > transcription factor (SBP) (14); RNA biosynthesis > transcriptional regulation > transcription factor (TCP) (18); RNA biosynthesis > transcriptional regulation > MYB  transcription factor superfamily (162); RNA biosynthesis > transcriptional regulation > transcription factor (Trihelix) (20); RNA biosynthesis > transcriptional regulation > transcription factor (TUB) (8); RNA biosynthesis > transcriptional regulation > WRKY transcription factor activity (53); RNA biosynthesis > transcriptional regulation > transcription factor (ARR-B) (6); RNA biosynthesis > transcriptional regulation > transcription factor (AS2/LOB) (32); RNA biosynthesis > transcriptional regulation > transcription factor (ARID) (4); RNA biosynthesis > transcriptional regulation > transcription factor (CAMTA) (4); RNA biosynthesis > transcriptional regulation > transcription factor (ELF3) (2); RNA biosynthesis > transcriptional regulation > transcription factor (GeBP) (2); RNA biosynthesis > transcriptional regulation > transcription factor (PHD) (6); RNA biosynthesis > transcriptional regulation > Homeobox  transcription factor superfamily (91); RNA biosynthesis > transcriptional regulation > transcription factor (bHLH) (129); RNA biosynthesis > transcriptional regulation > transcription factor (S1Fa) (1); RNA biosynthesis > transcriptional regulation > transcription factor (BBR/BPC) (6); RNA biosynthesis > transcriptional regulation > transcription factor (BSD) (7); RNA biosynthesis > transcriptional regulation > transcription factor (VOZ) (2); RNA biosynthesis > transcriptional regulation > transcription factor (OFP) (13); RNA biosynthesis > transcriptional regulation > phosphatase-type transcription factor (DBP) (5); RNA biosynthesis > transcriptional regulation > transcription factor (BZR) (7); RNA biosynthesis > transcriptional regulation > transcription factor (LFY) (1); RNA biosynthesis > transcriptional regulation > transcription factor (LIM) (6); RNA biosynthesis > transcriptional regulation > bZIP  transcription factor superfamily (51); RNA biosynthesis > transcriptional regulation > transcription factor (HRT) (1); RNA biosynthesis > transcriptional regulation > transcription factor (PLATZ) (7); RNA biosynthesis > transcriptional regulation > transcription factor (ULT) (3); RNA biosynthesis > transcriptional regulation > transcription factor (TIFY) (8); RNA biosynthesis > transcriptional regulation > transcription factor (FRS/FRF) (8); RNA biosynthesis > transcriptional regulation > transcription factor (SRS) (3); RNA biosynthesis > transcriptional regulation > transcription factor (SAP) (1); RNA biosynthesis > transcriptional regulation > transcription factor (HUA2) (2); RNA biosynthesis > transcriptional regulation > transcription factor (DPB3) (2); RNA biosynthesis > transcriptional regulation > NF-Y transcription factor complex (23); RNA biosynthesis > transcriptional regulation > B3  transcription factor superfamily (46); RNA biosynthesis > transcriptional regulation > GRF-GIF transcription factor complex (9); RNA biosynthesis > transcriptional regulation > transcriptional repression (27); RNA biosynthesis > transcriptional regulation > transcriptional co-activator (BET/GTE) (10); RNA biosynthesis > transcriptional regulation > transcriptional co-activator (P15) (3); RNA biosynthesis > transcriptional regulation > transcriptional co-regulator (Pirin) (5); RNA biosynthesis > transcriptional regulation > NIN-like  transcription factor superfamily (16); RNA biosynthesis > transcriptional regulation > AP2/ERF  transcription factor superfamily (93); RNA biosynthesis > transcriptional regulation > AHL transcription factor superfamily (20); RNA biosynthesis > transcriptional regulation > transcription factor (TCX/CPP) (5)

RNA biosynthesis > transcriptional regulation > C2C2 transcription factor superfamily (72):
Cc02_g11290 Cc07_g10350 Cc01_g11670 Cc02_g12890 Cc11_g10150 Cc08_g11450 Cc01_g07860 Cc08_g06390 Cc08_g03340 Cc04_g02150 Cc11_g12870 Cc07_g04750 Cc08_g16560 Cc05_g01990 Cc10_g08490 Cc02_g17010 Cc02_g20800 Cc10_g08500 Cc03_g16300 Cc07_g05550 Cc01_g11010 Cc08_g03320 Cc08_g03330 Cc07_g09570 Cc11_g04550
Cc03_g07150 Cc03_g01210 Cc04_g02680 Cc11_g11750 Cc07_g03470 Cc05_g00200 Cc02_g39630 Cc11_g15350 Cc06_g13690 Cc05_g05160 Cc07_g05650 Cc05_g02130 Cc04_g08250 Cc02_g34640 Cc02_g17070 Cc04_g14150 Cc06_g02740 Cc00_g13830 Cc02_g13590 Cc02_g07960 Cc08_g11860 Cc08_g12950 Cc06_g20840 Cc10_g14200 Cc02_g01210
Cc11_g09540 Cc06_g11380 Cc02_g16940 Cc04_g16510 Cc08_g03360 Cc04_g07160 Cc04_g00300 Cc06_g06640 Cc10_g03720 Cc01_g12730 Cc02_g14960 Cc10_g02140 Cc07_g13810 Cc08_g03350 Cc01_g14750 Cc08_g09710 Cc05_g10720 Cc07_g10470 Cc07_g00200 Cc02_g20830 Cc02_g30320 Cc06_g08310

RNA biosynthesis > transcriptional regulation > transcription factor (E2F) (7):
Cc06_g06370 Cc01_g08610 Cc00_g35310 Cc11_g04370 Cc10_g01770 Cc04_g15910 Cc06_g20570

RNA biosynthesis > transcriptional regulation > transcription factor (EIL) (4):
Cc01_g04200 Cc01_g07490 Cc07_g15450 Cc07_g21390

RNA biosynthesis > transcriptional regulation > transcription factor (GRAS) (50):
- Cc00_g06820
- Cc00_g08580
- Cc01_g04280
- Cc01_g04290
- Cc01_g04300
- Cc01_g04310
- Cc01_g04900
- Cc01_g05900
- Cc01_g06640
- Cc01_g06650
- Cc01_g07010
- Cc01_g13060
- Cc01_g13070
- Cc01_g18150
- Cc02_g02540
- Cc02_g07650
- Cc02_g24390
- Cc02_g29570
- Cc03_g00940
- Cc03_g00950
- Cc03_g03300
- Cc03_g12280
- Cc04_g01330
- Cc05_g00010
- Cc05_g00060
- Cc05_g05360
- Cc05_g13080
- Cc05_g15850
- Cc06_g00940
- Cc06_g00950
- Cc06_g22660
- Cc06_g22670
- Cc07_g01010
- Cc07_g06890
- Cc07_g07090
- Cc07_g09180
- Cc07_g09460
- Cc07_g10300
- Cc07_g13590
- Cc07_g16860
- Cc07_g17440
- Cc08_g04760
- Cc08_g06100
- Cc08_g12670
- Cc08_g14050
- Cc09_g00640
- Cc10_g13150
- Cc10_g15260
- Cc11_g08290
- Cc11_g16400

RNA biosynthesis > transcriptional regulation > transcription factor (HSF) (25):
Cc08_g05360, Cc03_g04280, Cc06_g19040, Cc06_g09660, Cc08_g03200, Cc00_g28360, Cc08_g05370, Cc02_g12390, Cc02_g15780, Cc02_g17130, Cc02_g32920, Cc10_g04530, Cc06_g05260, Cc02_g13270, Cc07_g05960, Cc08_g14180, Cc01_g19020, Cc00_g30710, Cc11_g06670, Cc08_g10810, Cc03_g08510, Cc00_g20610, Cc06_g11570, Cc05_g09000, Cc06_g17660

RNA biosynthesis > transcriptional regulation > transcription factor (MADS/AGL) (55):
- Cc00_g02800
- Cc00_g08300
- Cc00_g08320
- Cc00_g08340
- Cc00_g23460
- Cc00_g35570
- Cc02_g03570
- Cc02_g16110
- Cc02_g20220
- Cc02_g20230
- Cc02_g20240
- Cc02_g20700
- Cc02_g20960
- Cc02_g23180
- Cc02_g26150
- Cc02_g28980
- Cc02_g35890
- Cc02_g36980
- Cc02_g37000
- Cc04_g16420
- Cc05_g09250
- Cc06_g17700
- Cc06_g19220
- Cc06_g19260
- Cc07_g04440
- Cc07_g04450
- Cc07_g07970
- Cc07_g10310
- Cc07_g14150
- Cc07_g15620
- Cc08_g13780
- Cc08_g15890
- Cc09_g03630
- Cc09_g04710
- Cc09_g05260
- Cc09_g06430
- Cc09_g06450
- Cc09_g06470
- Cc09_g06940
- Cc09_g07070
- Cc09_g08870
- Cc09_g09000
- Cc10_g02160
- Cc10_g05320
- Cc10_g08300
- Cc10_g09390
- Cc10_g12760
- Cc10_g13750
- Cc10_g15850
- Cc10_g16470
- Cc11_g05560
- Cc11_g11710
- Cc11_g11720
- Cc11_g17100
- Cc11_g17110

RNA biosynthesis > transcriptional regulation > transcription factor (C2H2-ZF) (67):
Cc00_g06080 Cc00_g08780 Cc00_g13620 Cc00_g22440 Cc00_g31490 Cc01_g06930 Cc01_g10240 Cc01_g10260 Cc01_g11310 Cc01_g12320 Cc01_g12330 Cc01_g14010 Cc01_g18550 Cc01_g19010 Cc01_g20530 Cc01_g21900 Cc02_g02700 Cc02_g08330 Cc02_g10680 Cc02_g19420 Cc02_g24690 Cc02_g24700 Cc02_g27820 Cc02_g31070 Cc03_g05060
Cc03_g14020 Cc04_g01870 Cc04_g04950 Cc04_g09130 Cc04_g10450 Cc04_g15090 Cc05_g02170 Cc05_g07790 Cc05_g13120 Cc05_g15710 Cc06_g02280 Cc06_g03810 Cc06_g04520 Cc06_g13380 Cc06_g15570 Cc06_g16550 Cc07_g04000 Cc07_g09220 Cc07_g12980 Cc07_g13080 Cc07_g15040 Cc08_g02600 Cc08_g10730 Cc08_g12370 Cc08_g12830
Cc08_g13190 Cc09_g03620 Cc09_g05240 Cc10_g01750 Cc10_g03110 Cc10_g04030 Cc10_g04730 Cc10_g05650 Cc10_g07050 Cc10_g10570 Cc11_g03360 Cc11_g05630 Cc11_g06230 Cc11_g09880 Cc11_g10530 Cc11_g12200 Cc11_g14160

RNA biosynthesis > transcriptional regulation > transcription factor (C3H-ZF) (35):
- Cc00_g05220
- Cc00_g09050
- Cc00_g20050
- Cc01_g05070
- Cc01_g05320
- Cc01_g11200
- Cc01_g11210
- Cc01_g20430
- Cc02_g03500
- Cc02_g13660
- Cc02_g27090
- Cc02_g37130
- Cc02_g37140
- Cc03_g02100
- Cc03_g13820
- Cc04_g10560
- Cc04_g14830
- Cc05_g02250
- Cc05_g02720
- Cc05_g05040
- Cc05_g14720
- Cc06_g03410
- Cc06_g08800
- Cc06_g11450
- Cc06_g11560
- Cc06_g15990
- Cc07_g00280
- Cc07_g08480
- Cc07_g10590
- Cc07_g10600
- Cc08_g02980
- Cc09_g03550
- Cc10_g01940
- Cc11_g03180
- Cc11_g09530

RNA biosynthesis > transcriptional regulation > transcription factor (NAC) (63):
Cc01_g04560, Cc05_g16190, Cc05_g11720, Cc07_g12760, Cc05_g01340, Cc01_g11320, Cc00_g08030, Cc00_g14270, Cc04_g09840, Cc11_g10610, Cc10_g06320, Cc00_g08040, Cc10_g11470, Cc01_g11350, Cc02_g33930, Cc00_g05780, Cc06_g06140, Cc00_g30840, Cc08_g12970, Cc02_g04160, Cc08_g02440, Cc02_g23810, Cc07_g18360, Cc05_g12510, Cc07_g01550,
Cc05_g12500, Cc01_g18220, Cc01_g08720, Cc00_g09070, Cc07_g10520, Cc08_g16900, Cc07_g03570, Cc10_g12200, Cc02_g10630, Cc01_g19370, Cc02_g00700, Cc02_g39920, Cc10_g03330, Cc11_g17410, Cc06_g10730, Cc04_g07090, Cc01_g08900, Cc10_g16190, Cc11_g13040, Cc02_g21890, Cc02_g10640, Cc01_g04540, Cc08_g17070, Cc07_g03320, Cc10_g04680,
Cc04_g08930, Cc00_g26010, Cc05_g07770, Cc02_g14010, Cc01_g08730, Cc05_g15960, Cc04_g16290, Cc11_g12740, Cc09_g10560, Cc06_g03790, Cc02_g13910, Cc00_g14290, Cc01_g04590

RNA biosynthesis > transcriptional regulation > transcription factor (SBP) (14):
- Cc02_g24540
- Cc05_g07500
- Cc02_g13600
- Cc03_g02580
- Cc06_g23710
- Cc03_g00210
- Cc11_g16990
- Cc01_g21870
- Cc05_g11850
- Cc10_g00120
- Cc11_g11740
- Cc11_g17130
- Cc00_g14640
- Cc02_g24550

RNA biosynthesis > transcriptional regulation > transcription factor (TCP) (18):
- Cc00_g06580
- Cc01_g10750
- Cc02_g14410
- Cc02_g22960
- Cc02_g37070
- Cc04_g00720
- Cc04_g07540
- Cc04_g16910
- Cc05_g08060
- Cc05_g11430
- Cc06_g04110
- Cc07_g01000
- Cc07_g04300
- Cc07_g05080
- Cc07_g19520
- Cc09_g09490
- Cc11_g13150
- Cc11_g17270

RNA biosynthesis > transcriptional regulation > MYB  transcription factor superfamily (162):
Cc00_g08050, Cc00_g11590, Cc00_g16600, Cc00_g19890, Cc00_g21210, Cc01_g07440, Cc01_g10490, Cc01_g12280, Cc01_g13880, Cc01_g14030, Cc01_g14590, Cc01_g17920, Cc01_g18370, Cc01_g21250, Cc02_g02330, Cc02_g03030, Cc02_g03050, Cc02_g04800, Cc02_g06160, Cc02_g06940, Cc02_g07090, Cc02_g08940, Cc02_g09550, Cc02_g11680, Cc02_g12210,
Cc02_g12330, Cc02_g15520, Cc02_g15530, Cc02_g16270, Cc02_g17450, Cc02_g18460, Cc02_g24840, Cc02_g27930, Cc02_g36000, Cc02_g37750, Cc02_g38460, Cc02_g39130, Cc02_g39990, Cc03_g01140, Cc03_g05520, Cc03_g06560, Cc03_g07780, Cc04_g01360, Cc04_g01380, Cc04_g01770, Cc04_g02580, Cc04_g07490, Cc04_g08830, Cc04_g09080, Cc04_g11760,
Cc04_g12180, Cc04_g13310, Cc04_g14230, Cc04_g16000, Cc04_g16110, Cc04_g16640, Cc05_g01050, Cc05_g01060, Cc05_g01070, Cc05_g04370, Cc05_g04960, Cc05_g05740, Cc05_g05870, Cc05_g05880, Cc05_g05900, Cc05_g05910, Cc05_g06000, Cc05_g07710, Cc05_g13920, Cc05_g15570, Cc05_g16290, Cc05_g16570, Cc06_g00990, Cc06_g01270, Cc06_g01610,
Cc06_g01890, Cc06_g02630, Cc06_g03390, Cc06_g04300, Cc06_g04470, Cc06_g05860, Cc06_g07950, Cc06_g09140, Cc06_g11200, Cc06_g13520, Cc06_g16130, Cc06_g17200, Cc06_g21040, Cc07_g02010, Cc07_g03350, Cc07_g03580, Cc07_g04430, Cc07_g05730, Cc07_g06450, Cc07_g07500, Cc07_g08030, Cc07_g09050, Cc07_g09560, Cc07_g09640, Cc07_g12090,
Cc07_g12100, Cc07_g12570, Cc07_g12580, Cc07_g12820, Cc07_g13030, Cc07_g13370, Cc07_g15050, Cc07_g15700, Cc07_g16600, Cc07_g18210, Cc08_g01850, Cc08_g01890, Cc08_g02100, Cc08_g03040, Cc08_g03060, Cc08_g03070, Cc08_g03080, Cc08_g03110, Cc08_g03280, Cc08_g03290, Cc08_g04300, Cc08_g04480, Cc08_g09030, Cc08_g10500, Cc08_g12080,
Cc08_g12100, Cc08_g12180, Cc08_g13110, Cc08_g14220, Cc08_g15180, Cc08_g16530, Cc09_g00080, Cc09_g01520, Cc09_g02840, Cc09_g04740, Cc09_g08400, Cc09_g09410, Cc10_g02730, Cc10_g02800, Cc10_g03650, Cc10_g03870, Cc10_g04940, Cc10_g07170, Cc10_g07810, Cc10_g10050, Cc10_g10310, Cc10_g13160, Cc10_g15920, Cc11_g00490, Cc11_g03070,
Cc11_g04980, Cc11_g08080, Cc11_g08820, Cc11_g08830, Cc11_g09930, Cc11_g10520, Cc11_g12690, Cc11_g12850, Cc11_g12890, Cc11_g13330, Cc11_g13920, Cc11_g16370

RNA biosynthesis > transcriptional regulation > transcription factor (Trihelix) (20):
Cc00_g33850, Cc01_g16960, Cc02_g15010, Cc02_g25370, Cc02_g28760, Cc02_g31850, Cc02_g38240, Cc04_g00940, Cc04_g03250, Cc04_g03460, Cc05_g08380, Cc06_g01240, Cc06_g05030, Cc06_g05330, Cc06_g09510, Cc07_g17350, Cc08_g01240, Cc08_g11310, Cc10_g14770, Cc11_g16470

RNA biosynthesis > transcriptional regulation > transcription factor (TUB) (8):
- Cc01_g20280
- Cc02_g22060
- Cc03_g02390
- Cc04_g05350
- Cc05_g11040
- Cc07_g09680
- Cc10_g02690
- Cc10_g14840

RNA biosynthesis > transcriptional regulation > WRKY transcription factor activity (53):
- Cc00_g06830
- Cc00_g13890
- Cc00_g21560
- Cc01_g14950
- Cc01_g18730
- Cc02_g01860
- Cc02_g02240
- Cc02_g05270
- Cc02_g05280
- Cc02_g13510
- Cc02_g15550
- Cc02_g22190
- Cc02_g25200
- Cc02_g38550
- Cc02_g38600
- Cc02_g39120
- Cc03_g00670
- Cc04_g05080
- Cc04_g15400
- Cc05_g04000
- Cc05_g08580
- Cc05_g09630
- Cc05_g11950
- Cc05_g14660
- Cc05_g15790
- Cc06_g02490
- Cc06_g03470
- Cc06_g15010
- Cc07_g00980
- Cc07_g03120
- Cc07_g03730
- Cc07_g06340
- Cc07_g16400
- Cc07_g16570
- Cc08_g02760
- Cc08_g06420
- Cc08_g07850
- Cc08_g07860
- Cc08_g11060
- Cc08_g15270
- Cc08_g15290
- Cc08_g15910
- Cc09_g01430
- Cc09_g03640
- Cc09_g07330
- Cc09_g08300
- Cc09_g09190
- Cc10_g04810
- Cc10_g06400
- Cc10_g06770
- Cc11_g12210
- Cc11_g12480
- Cc11_g17170

RNA biosynthesis > transcriptional regulation > transcription factor (ARR-B) (6):
- Cc03_g01230
- Cc04_g14490
- Cc06_g15370
- Cc11_g07710
- Cc11_g07720
- Cc11_g16330

RNA biosynthesis > transcriptional regulation > transcription factor (AS2/LOB) (32):
Cc04_g15940, Cc02_g36620, Cc09_g02770, Cc04_g11850, Cc01_g04350, Cc04_g07130, Cc00_g15720, Cc09_g04160, Cc01_g18520, Cc04_g15810, Cc02_g07490, Cc10_g05640, Cc01_g14740, Cc11_g10040, Cc06_g20540, Cc02_g06040, Cc01_g15120, Cc07_g06900, Cc02_g05620, Cc09_g02750, Cc07_g01770, Cc01_g18510, Cc01_g11610, Cc02_g19720, Cc09_g02760,
Cc02_g06210, Cc11_g10140, Cc02_g32250, Cc02_g36630, Cc02_g05630, Cc09_g04320, Cc07_g05740

RNA biosynthesis > transcriptional regulation > transcription factor (ARID) (4):
- Cc02_g38230
- Cc10_g00200
- Cc09_g10940
- Cc08_g14950

RNA biosynthesis > transcriptional regulation > transcription factor (CAMTA) (4):
- Cc11_g17060
- Cc03_g01050
- Cc07_g15120
- Cc02_g21520

RNA biosynthesis > transcriptional regulation > transcription factor (ELF3) (2):
Cc08_g10110 Cc04_g02320

RNA biosynthesis > transcriptional regulation > transcription factor (GeBP) (2):
Cc02_g31480, Cc07_g13550

RNA biosynthesis > transcriptional regulation > transcription factor (PHD) (6):
- Cc00_g27260
- Cc01_g05990
- Cc01_g09930
- Cc07_g13160
- Cc11_g05640
- Cc11_g06440

RNA biosynthesis > transcriptional regulation > Homeobox  transcription factor superfamily (91):
- Cc00_g03980
- Cc04_g08940
- Cc06_g12880
- Cc02_g24900
- Cc09_g01190
- Cc02_g35050
- Cc00_g05100
- Cc10_g04700
- Cc01_g11090
- Cc07_g09150
- Cc06_g15740
- Cc07_g02340
- Cc00_g04000
- Cc11_g03680
- Cc04_g10680
- Cc11_g03760
- Cc08_g03370
- Cc11_g03780
- Cc04_g16620
- Cc11_g15430
- Cc07_g03210
- Cc01_g11100
- Cc04_g12230
- Cc10_g02410
- Cc07_g12840
- Cc04_g03030
- Cc07_g14600
- Cc02_g01010
- Cc06_g04990
- Cc09_g08040
- Cc02_g19450
- Cc00_g26230
- Cc02_g11560
- Cc01_g11960
- Cc01_g20080
- Cc01_g07670
- Cc04_g06330
- Cc10_g07850
- Cc02_g03270
- Cc06_g05470
- Cc10_g15540
- Cc02_g14220
- Cc05_g04900
- Cc07_g11890
- Cc06_g07410
- Cc04_g09180
- Cc06_g20620
- Cc08_g13810
- Cc11_g08460
- Cc02_g23700
- Cc06_g12870
- Cc08_g15070
- Cc10_g02740
- Cc01_g12690
- Cc02_g14000
- Cc01_g10830
- Cc02_g17190
- Cc10_g06690
- Cc07_g10660
- Cc08_g10440
- Cc06_g06600
- Cc07_g09610
- Cc11_g13540
- Cc08_g00950
- Cc08_g00210
- Cc04_g15600
- Cc08_g12040
- Cc11_g03720
- Cc11_g15420
- Cc02_g27050
- Cc07_g14350
- Cc07_g03360
- Cc07_g03370
- Cc11_g13310
- Cc10_g03470
- Cc04_g11990
- Cc10_g02400
- Cc00_g01120
- Cc08_g09740
- Cc10_g07840
- Cc02_g37380
- Cc08_g16780
- Cc11_g08670
- Cc11_g03750
- Cc07_g07540
- Cc06_g20930
- Cc07_g05280
- Cc01_g20510
- Cc02_g06840
- Cc00_g14790
- Cc02_g33420

RNA biosynthesis > transcriptional regulation > transcription factor (bHLH) (129):
- Cc11_g11510
- Cc02_g34070
- Cc04_g02910
- Cc02_g21020
- Cc08_g01730
- Cc08_g02790
- Cc07_g07810
- Cc02_g19780
- Cc02_g18940
- Cc04_g09420
- Cc02_g20420
- Cc01_g18880
- Cc00_g27610
- Cc08_g16790
- Cc06_g19810
- Cc07_g08110
- Cc06_g01040
- Cc01_g19690
- Cc08_g02950
- Cc11_g09940
- Cc06_g15180
- Cc11_g10650
- Cc03_g05370
- Cc01_g17430
- Cc05_g12920
- Cc04_g13700
- Cc02_g34100
- Cc00_g24080
- Cc05_g05320
- Cc03_g03160
- Cc02_g16520
- Cc06_g16420
- Cc02_g34000
- Cc01_g18590
- Cc02_g26300
- Cc07_g09990
- Cc07_g14500
- Cc11_g13820
- Cc03_g10250
- Cc01_g10310
- Cc02_g27520
- Cc04_g16030
- Cc05_g09430
- Cc00_g16650
- Cc02_g28210
- Cc00_g29370
- Cc09_g09510
- Cc07_g09660
- Cc06_g00580
- Cc11_g03260
- Cc04_g16930
- Cc07_g06130
- Cc11_g13270
- Cc04_g17160
- Cc02_g01870
- Cc02_g34040
- Cc00_g12270
- Cc02_g35090
- Cc05_g08220
- Cc04_g02340
- Cc07_g03240
- Cc02_g11910
- Cc03_g07740
- Cc11_g11360
- Cc00_g02210
- Cc08_g14790
- Cc02_g03670
- Cc01_g16110
- Cc06_g11520
- Cc05_g00300
- Cc02_g11950
- Cc06_g17490
- Cc02_g11750
- Cc08_g13690
- Cc10_g06580
- Cc10_g08200
- Cc03_g04820
- Cc02_g33760
- Cc04_g08190
- Cc00_g30020
- Cc05_g07320
- Cc02_g13460
- Cc07_g10760
- Cc02_g28190
- Cc10_g08760
- Cc10_g02500
- Cc10_g05680
- Cc02_g39830
- Cc06_g19110
- Cc04_g17060
- Cc10_g10020
- Cc02_g14830
- Cc02_g19350
- Cc05_g13180
- Cc08_g13700
- Cc02_g34020
- Cc06_g16390
- Cc01_g16390
- Cc03_g14090
- Cc01_g19570
- Cc06_g19820
- Cc01_g04410
- Cc02_g39470
- Cc07_g15720
- Cc00_g20690
- Cc10_g15590
- Cc06_g10030
- Cc07_g14210
- Cc10_g08770
- Cc07_g03280
- Cc02_g08220
- Cc02_g24640
- Cc02_g17440
- Cc10_g04630
- Cc01_g16050
- Cc05_g07300
- Cc05_g07290
- Cc00_g07200
- Cc05_g07310
- Cc02_g35910
- Cc03_g09600
- Cc11_g14670
- Cc07_g04540
- Cc02_g03660
- Cc02_g34090
- Cc10_g07710
- Cc02_g06200
- Cc04_g12140
- Cc02_g05700

RNA biosynthesis > transcriptional regulation > transcription factor (S1Fa) (1):
- Cc06_g03710

RNA biosynthesis > transcriptional regulation > transcription factor (BBR/BPC) (6):
Cc08_g03970, Cc02_g16840, Cc10_g01980, Cc11_g05650, Cc07_g10550, Cc04_g09150

RNA biosynthesis > transcriptional regulation > transcription factor (BSD) (7):
Cc01_g17040 Cc01_g19870 Cc03_g02830 Cc04_g08230 Cc10_g05150 Cc07_g07290 Cc06_g08030

RNA biosynthesis > transcriptional regulation > transcription factor (VOZ) (2):
- Cc02_g14130
- Cc02_g14150

RNA biosynthesis > transcriptional regulation > transcription factor (OFP) (13):
- Cc01_g08630
- Cc01_g15220
- Cc01_g19340
- Cc02_g09500
- Cc03_g03850
- Cc04_g03420
- Cc06_g00500
- Cc06_g06330
- Cc06_g06340
- Cc06_g09690
- Cc07_g09290
- Cc08_g08930
- Cc09_g01140

RNA biosynthesis > transcriptional regulation > phosphatase-type transcription factor (DBP) (5):
Cc03_g00420, Cc06_g07500, Cc07_g11960, Cc10_g00470, Cc11_g01410

RNA biosynthesis > transcriptional regulation > transcription factor (BZR) (7):
Cc02_g15790, Cc05_g10900, Cc09_g08060, Cc02_g37950, Cc06_g00820, Cc10_g03290, Cc07_g09100

RNA biosynthesis > transcriptional regulation > transcription factor (LFY) (1):
- Cc04_g05820

RNA biosynthesis > transcriptional regulation > transcription factor (LIM) (6):
Cc02_g37690, Cc10_g05010, Cc08_g14370, Cc02_g19900, Cc04_g13070, Cc02_g07000

RNA biosynthesis > transcriptional regulation > bZIP  transcription factor superfamily (51):
Cc10_g00180, Cc02_g22880, Cc06_g01190, Cc11_g10460, Cc10_g12050, Cc10_g02460, Cc00_g29220, Cc01_g15300, Cc10_g01330, Cc06_g05680, Cc07_g09170, Cc09_g10150, Cc07_g11170, Cc10_g04070, Cc02_g18860, Cc00_g21780, Cc05_g08000, Cc02_g22080, Cc00_g11390, Cc02_g15150, Cc08_g00930, Cc01_g05110, Cc02_g30660, Cc02_g35020, Cc00_g03570,
Cc10_g14440, Cc10_g07580, Cc10_g10280, Cc06_g18580, Cc07_g15790, Cc02_g15140, Cc06_g20180, Cc02_g16830, Cc10_g06050, Cc10_g01970, Cc00_g15080, Cc02_g09360, Cc06_g16230, Cc01_g21420, Cc02_g38910, Cc08_g02550, Cc07_g07330, Cc05_g11490, Cc02_g05410, Cc07_g04710, Cc01_g09290, Cc01_g14580, Cc06_g19350, Cc11_g11290, Cc08_g03540,
Cc00_g02380

RNA biosynthesis > transcriptional regulation > transcription factor (HRT) (1):
- Cc06_g11170

RNA biosynthesis > transcriptional regulation > transcription factor (PLATZ) (7):
Cc06_g07560, Cc09_g05570, Cc02_g24360, Cc06_g04770, Cc11_g06420, Cc08_g02880, Cc05_g03420

RNA biosynthesis > transcriptional regulation > transcription factor (ULT) (3):
Cc00_g21110, Cc05_g03010, Cc02_g28040

RNA biosynthesis > transcriptional regulation > transcription factor (TIFY) (8):
- Cc00_g01970
- Cc02_g30950
- Cc04_g01080
- Cc08_g08010
- Cc04_g06060
- Cc01_g19060
- Cc11_g08030
- Cc06_g12500

RNA biosynthesis > transcriptional regulation > transcription factor (FRS/FRF) (8):
- Cc00_g01440
- Cc01_g15970
- Cc01_g15980
- Cc01_g15990
- Cc02_g38720
- Cc04_g13920
- Cc07_g21260
- Cc07_g21320

RNA biosynthesis > transcriptional regulation > transcription factor (SRS) (3):
Cc02_g17110 Cc07_g10250 Cc10_g02200

RNA biosynthesis > transcriptional regulation > transcription factor (SAP) (1):
Cc00_g15460

RNA biosynthesis > transcriptional regulation > transcription factor (HUA2) (2):
- Cc01_g19750
- Cc11_g02320

RNA biosynthesis > transcriptional regulation > transcription factor (DPB3) (2):
Cc11_g16840, Cc01_g11290

RNA biosynthesis > transcriptional regulation > NF-Y transcription factor complex (23):
- Cc05_g00410
- Cc02_g28060
- Cc09_g08020
- Cc08_g14410
- Cc04_g01480
- Cc00_g19380
- Cc01_g20540
- Cc09_g00330
- Cc00_g10600
- Cc06_g16930
- Cc05_g14900
- Cc02_g33640
- Cc02_g33240
- Cc07_g18830
- Cc05_g00480
- Cc03_g03220
- Cc09_g02610
- Cc06_g06710
- Cc00_g07300
- Cc07_g16060
- Cc10_g10900
- Cc08_g01380
- Cc06_g03510

RNA biosynthesis > transcriptional regulation > B3  transcription factor superfamily (46):
Cc00_g00210 Cc00_g00220 Cc00_g02950 Cc00_g12260 Cc01_g11020 Cc01_g11410 Cc01_g15330 Cc01_g15440 Cc01_g17380 Cc02_g11300 Cc02_g12530 Cc02_g14070 Cc02_g18670 Cc02_g18680 Cc02_g23570 Cc02_g23580 Cc02_g39520 Cc03_g11270 Cc03_g12730 Cc03_g13510 Cc05_g00510 Cc05_g09340 Cc05_g09350 Cc06_g00410 Cc06_g03950
Cc06_g06260 Cc06_g12540 Cc06_g21760 Cc07_g01190 Cc07_g05470 Cc07_g05930 Cc07_g12410 Cc07_g12880 Cc07_g20140 Cc08_g05820 Cc08_g06160 Cc08_g08270 Cc08_g09050 Cc08_g16330 Cc08_g17040 Cc09_g08740 Cc10_g01900 Cc10_g03670 Cc10_g03680 Cc10_g04280 Cc11_g10560

RNA biosynthesis > transcriptional regulation > GRF-GIF transcription factor complex (9):
- Cc07_g07350
- Cc02_g00950
- Cc06_g05390
- Cc02_g09130
- Cc02_g39850
- Cc10_g07650
- Cc02_g36500
- Cc06_g12040
- Cc02_g00930

RNA biosynthesis > transcriptional regulation > transcriptional repression (27):
- Cc07_g04270
- Cc06_g09200
- Cc08_g14030
- Cc07_g18430
- Cc04_g04670
- Cc02_g13550
- Cc11_g01340
- Cc00_g07980
- Cc06_g10070
- Cc06_g10170
- Cc10_g13110
- Cc11_g11930
- Cc08_g00600
- Cc02_g03380
- Cc04_g04420
- Cc02_g06500
- Cc01_g16640
- Cc01_g19060
- Cc02_g14370
- Cc02_g34530
- Cc11_g01330
- Cc06_g08230
- Cc08_g04090
- Cc11_g01310
- Cc06_g08170
- Cc05_g08020
- Cc01_g17100

RNA biosynthesis > transcriptional regulation > transcriptional co-activator (BET/GTE) (10):
Cc02_g11410, Cc02_g20580, Cc02_g32330, Cc03_g05840, Cc04_g10100, Cc05_g08080, Cc05_g11400, Cc07_g00520, Cc07_g07840, Cc09_g09970

RNA biosynthesis > transcriptional regulation > transcriptional co-activator (P15) (3):
Cc08_g05970 Cc08_g16290 Cc02_g39460

RNA biosynthesis > transcriptional regulation > transcriptional co-regulator (Pirin) (5):
- Cc00_g34100
- Cc03_g10350
- Cc03_g10400
- Cc03_g10450
- Cc05_g14540

RNA biosynthesis > transcriptional regulation > NIN-like  transcription factor superfamily (16):
- Cc00_g22160
- Cc07_g11770
- Cc04_g07990
- Cc09_g10750
- Cc08_g16400
- Cc02_g01410
- Cc06_g21980
- Cc06_g22000
- Cc01_g01040
- Cc06_g21870
- Cc10_g00560
- Cc11_g02140
- Cc04_g16590
- Cc08_g01350
- Cc00_g29760
- Cc03_g12520

RNA biosynthesis > transcriptional regulation > AP2/ERF  transcription factor superfamily (93):
- Cc00_g13130
- Cc01_g00840
- Cc01_g11840
- Cc01_g15370
- Cc01_g16690
- Cc01_g18390
- Cc01_g18400
- Cc01_g18710
- Cc01_g21090
- Cc02_g01940
- Cc02_g03420
- Cc02_g03430
- Cc02_g04730
- Cc02_g04740
- Cc02_g05970
- Cc02_g06230
- Cc02_g09010
- Cc02_g13680
- Cc02_g13700
- Cc02_g14240
- Cc02_g24810
- Cc02_g25060
- Cc02_g38950
- Cc02_g39490
- Cc03_g01450
- Cc03_g02110
- Cc03_g05400
- Cc03_g05410
- Cc03_g07870
- Cc04_g00840
- Cc04_g01350
- Cc04_g02760
- Cc04_g04250
- Cc04_g04880
- Cc04_g05340
- Cc04_g05860
- Cc04_g07770
- Cc05_g06840
- Cc05_g07590
- Cc05_g13430
- Cc05_g14220
- Cc06_g00780
- Cc06_g05340
- Cc06_g08440
- Cc06_g10260
- Cc06_g12520
- Cc06_g13190
- Cc06_g14450
- Cc06_g16660
- Cc06_g21760
- Cc06_g23190
- Cc07_g03070
- Cc07_g03670
- Cc07_g06200
- Cc07_g06220
- Cc07_g07390
- Cc07_g13100
- Cc07_g13110
- Cc07_g14010
- Cc07_g15390
- Cc07_g16000
- Cc07_g16730
- Cc07_g21360
- Cc08_g00110
- Cc08_g00740
- Cc08_g03310
- Cc08_g04470
- Cc08_g09520
- Cc08_g11910
- Cc08_g11920
- Cc08_g12160
- Cc08_g13960
- Cc08_g13970
- Cc08_g15690
- Cc08_g15980
- Cc09_g02450
- Cc09_g03140
- Cc09_g04020
- Cc09_g06510
- Cc09_g06520
- Cc10_g02270
- Cc10_g04710
- Cc10_g07460
- Cc10_g07690
- Cc10_g09120
- Cc10_g10960
- Cc10_g14150
- Cc10_g15100
- Cc11_g10210
- Cc11_g10560
- Cc11_g14890
- Cc11_g15010
- Cc11_g15790

RNA biosynthesis > transcriptional regulation > AHL transcription factor superfamily (20):
Cc02_g03900, Cc02_g07480, Cc02_g09050, Cc02_g09080, Cc02_g26160, Cc02_g36570, Cc02_g36660, Cc02_g37820, Cc03_g05080, Cc05_g09540, Cc06_g05090, Cc08_g02560, Cc08_g02580, Cc08_g07110, Cc08_g13420, Cc08_g13460, Cc08_g14640, Cc10_g00270, Cc10_g10570, Cc10_g15800

RNA biosynthesis > transcriptional regulation > transcription factor (TCX/CPP) (5):
Cc03_g04130, Cc04_g03010, Cc06_g09920, Cc08_g09180, Cc11_g01890
